# Base excision repair - Aegilops tauschii (wheat D)
KEGG pathway ats03410
Organism: Aegilops tauschii (wheat D) (Eukaryotes > Plants > Monocots > Grass family)
The steps and any description are KEGG's general ones. This genome's genes are matched to them by orthology.
Class: Genetic Information Processing > Replication and repair

## Genes
- 109777444: N-glycosylase/DNA lyase OGG1 [K03660; EC 3.2.2.-, 4.2.99.18]
- 109751536: putative DNA glycosylase At3g47830 [K10773; EC 3.2.2.-, 4.2.99.18]
- 109742892: endonuclease III homolog 1, chloroplastic-like isoform X1 [K10773; EC 3.2.2.-, 4.2.99.18]
- 109746035: uracil-DNA glycosylase, mitochondrial [K03648; EC 3.2.2.27]
- 109784160: adenine DNA glycosylase [K03575; EC 3.2.2.31]
- 109746831: DNA-3-methyladenine glycosylase [K03652; EC 3.2.2.21]
- 109778679: polynucleotide 3'-phosphatase ZDP [K08073; EC 3.1.3.32, 2.7.1.78]
- 109747758: tyrosyl-DNA phosphodiesterase 1 [K10862; EC 3.1.4.-]
- 109739521: DNA polymerase lambda [K03512; EC 2.7.7.7, 4.2.99.-]
- 109775779: poly [ADP-ribose] polymerase 1 isoform X1 [K24070; EC 2.4.2.30]
- 109759366: poly [ADP-ribose] polymerase 2-A [K10798; EC 2.4.2.-]
- 109742336: poly [ADP-ribose] polymerase 2-A-like [K10798; EC 2.4.2.-]
- 109736986: poly [ADP-ribose] polymerase 3 [K10798; EC 2.4.2.-]
- 109760709: poly(ADP-ribose) glycohydrolase 1-like [K07759; EC 3.2.1.143]
- 109733434: transcription factor bHLH140 [K10863; EC 3.6.1.70, 3.6.1.71, 3.6.1.72]
- 109748974: DNA-repair protein XRCC1 isoform X1 [K10803]
- 109735117: DNA polymerase delta catalytic subunit [K02327; EC 2.7.7.7]
- 109741484: DNA polymerase delta small subunit [K02328]
- 109737038: nucleolin 2 [K03504]
- 109736864: uncharacterized protein LOC109736864 [K03505]
- 109773730: DNA polymerase delta subunit 4-like [K03505]
- 109780536: DNA polymerase delta subunit 4 [K03505]
- 109751137: DNA polymerase delta subunit 4-like [K03505]
- 109741081: uncharacterized protein LOC109741081 [K03505]
- 109742312: DNA polymerase delta subunit 4-like [K03505]
- 109778776: DNA polymerase epsilon catalytic subunit A-like [K02324; EC 2.7.7.7]
- 109777357: DNA polymerase epsilon subunit B [K02325; EC 2.7.7.7]
- 109774318: neurofilament heavy polypeptide-like isoform X1 [K02326; EC 2.7.7.7]
- 109750721: proliferating cell nuclear antigen-like [K04802]
- 109767599: proliferating cell nuclear antigen [K04802]
- 109751645: replication factor C subunit 1 [K10754]
- 109751264: replication factor C subunit 2 [K10755]
- 109773133: replication factor C subunit 4 [K10755]
- 109746832: replication factor C subunit 3 [K10756]
- 109783018: replication factor C subunit 5 [K10756]
- 109732946: replication factor C subunit 3-like [K10756]
- 109749628: replication factor C subunit 3-like [K10756]
- 109750805: replication factor C subunit 5-like [K10756]
- 109782535: flap endonuclease 1-B-like [K04799; EC 3.1.-.-]
- 109765737: flap endonuclease 1-A [K04799; EC 3.1.-.-]
- 109745687: DNA ligase 1 isoform X1 [K10747; EC 6.5.1.1, 6.5.1.6, 6.5.1.7]
- 109776489: formamidopyrimidine-DNA glycosylase-like [K10563; EC 3.2.2.23, 4.2.99.18]
- 109735369: formamidopyrimidine-DNA glycosylase isoform X1 [K10563; EC 3.2.2.23, 4.2.99.18]
- 109759070: formamidopyrimidine-DNA glycosylase-like [K10563; EC 3.2.2.23, 4.2.99.18]
- 109739947: probable DNA-3-methyladenine glycosylase 2 [K01247; EC 3.2.2.21]
- 109761981: probable DNA-3-methyladenine glycosylase 2 [K01247; EC 3.2.2.21]
- 109766400: uncharacterized protein LOC109766400 [K01246; EC 3.2.2.20]
- 109778731: uncharacterized protein LOC109778731 [K01246; EC 3.2.2.20]
- 109779821: uncharacterized protein LOC109779821 [K01246; EC 3.2.2.20]
- 109743321: uncharacterized protein LOC109743321 [K01246; EC 3.2.2.20]
- 109747644: uncharacterized protein LOC109747644 [K01246; EC 3.2.2.20]
- 109773999: uncharacterized protein LOC109773999 [K01246; EC 3.2.2.20]
- 109743955: DNA-(apurinic or apyrimidinic site) lyase, chloroplastic-like isoform X1 [K01142; EC 3.1.11.2]
- 109737736: DNA-(apurinic or apyrimidinic site) lyase, chloroplastic-like isoform X1 [K01142; EC 3.1.11.2]
- 109751561: DNA polymerase I A, chloroplastic-like [K02335; EC 2.7.7.7]
- 109781014: DNA polymerase I A, chloroplastic-like [K02335; EC 2.7.7.7]
